S-adenosyl-L-methionine biosynthesis in Krasilnikovia cinnamomea

Class: Amino-acid biosynthesis. Proteins placed by automatic annotation (unreviewed entries).

Sub-pathway: S-adenosyl-L-methionine from L-methionine
Step 1 of 1: methionine adenosyltransferase (EC 2.5.1.6). Genes: metK (EV385_3455, A0A4Q7ZKZ5), metK (EV385_0680, A0A4V6MG25)
  L-methionine + ATP + H2O = S-adenosyl-L-methionine + phosphate + diphosphate [RHEA:21080]
